Pathway: Protein export - Anthonomus grandis grandis (boll weevil)
KEGG pathway agrg03060
Organism: Anthonomus grandis grandis (boll weevil) (Eukaryotes > Animals > Insects > Coleoptera)
The steps and any description are KEGG's general ones. This genome's genes are matched to them by orthology.
Only part of this genome's gene assignments is listed here.
Class: Genetic Information Processing > Folding, sorting and degradation

[Genes]
- 126741633: ATPase ASNA1 homolog [K01551; EC 7.3.2.7, 7.3.-.-]
- Srp14 (126735748): signal recognition particle subunit SRP14 [K03104]
- Srp19 (126747573): signal recognition particle subunit SRP19 [K03105]
- Srp54k (126736348): signal recognition particle 54 kDa protein [K03106; EC 3.6.5.4]
- Srp68 (126738334): signal recognition particle subunit SRP68 [K03107]
- Srp72 (126748974): signal recognition particle subunit SRP72 [K03108]
- Srp9 (126747586): signal recognition particle subunit SRP9 [K03109]
- OXA1L (126747710): YidC/Oxa1 family membrane protein insertase [K03217]
- 126738655: protein transport protein SEC61 subunit gamma and related proteins [K07342]
- Sec61beta (126745671): protein transport protein SEC61 subunit beta [K09481]
- Hsc70-3 (126733766): endoplasmic reticulum chaperone BiP [K09490; EC 5.6.1.10]
- Sec63 (126743494): translocation protein SEC63 [K09540]
- 126741022: mitochondrial inner membrane protease subunit 1 [K09647; EC 3.4.21.-]
- 126740295: mitochondrial inner membrane protease subunit 2 [K09648; EC 3.4.21.-]
- Sec61alpha (126742100): protein transport protein SEC61 subunit alpha [K10956]
- SrpRbeta (126746789): signal recognition particle receptor subunit beta [K12272]
- Trp1 (126746933): translocation protein SEC62 [K12275]
- Spase12 (126740452): signal peptidase complex subunit 1 [K12946; EC 3.4.-.-]
- Spase25 (126743596): signal peptidase complex subunit 2 [K12947; EC 3.4.-.-]
- Spase22-23 (126738550): signal peptidase complex subunit 3 [K12948; EC 3.4.-.-]
- twr (126743414): signal peptidase complex catalytic subunit SEC11A [K13280; EC 3.4.21.89]
- SrpRalpha (126741570): signal recognition particle receptor subunit alpha [K13431]
- 126744322: tail-anchored protein insertion receptor [K22384]
- 126735517: Golgi to ER traffic protein 4 [K23387]
- 126737067: ubiquitin-like protein 4 [K23388]
- 126735781: SRP-independent targeting protein 2 [K27164]
